Vesicle trafficking > retrograde trafficking > Retromer-mediated protein recycling > Retromer complex
Glycine max, MapMan bin assignment (MapMan store resource 533)

Identifier: 22.2.4.1
Parent bin: Vesicle trafficking > retrograde trafficking > Retromer-mediated protein recycling
Child terms with annotated genes: Vesicle trafficking > retrograde trafficking > Retromer-mediated protein recycling > Retromer complex > component VPS35 (6); Vesicle trafficking > retrograde trafficking > Retromer-mediated protein recycling > Retromer complex > component VPS29 (2); Vesicle trafficking > retrograde trafficking > Retromer-mediated protein recycling > Retromer complex > component VPS26 (3); Vesicle trafficking > retrograde trafficking > Retromer-mediated protein recycling > Retromer complex > component VPS26c (2)

Vesicle trafficking > retrograde trafficking > Retromer-mediated protein recycling > Retromer complex > component VPS35 (6):
LOC100775573, glyma.09g073500, LOC100809289, LOC100778365, LOC100811902, glyma.14g121900

Vesicle trafficking > retrograde trafficking > Retromer-mediated protein recycling > Retromer complex > component VPS29 (2):
- LOC100306173 (vacuolar sorting protein)
- LOC100816408 (vacuolar protein sorting-associated protein 29)

Vesicle trafficking > retrograde trafficking > Retromer-mediated protein recycling > Retromer complex > component VPS26 (3):
LOC100788855, LOC100813307, LOC100813795

Vesicle trafficking > retrograde trafficking > Retromer-mediated protein recycling > Retromer complex > component VPS26c (2):
LOC100820593 glyma.09g176200
